# Fanconi anemia pathway - Caloenas nicobarica (Nicobar pigeon)
KEGG pathway cnic03460
Organism: Caloenas nicobarica (Nicobar pigeon) (Eukaryotes > Animals > Birds > other Neoaves)
Projected from a reference pathway through KEGG orthologs, so not all of it need apply to this organism.
Only part of this genome's gene assignments is listed here.
Class: Genetic Information Processing > Replication and repair

Interactions and regulation (reference wiring, genes placed by orthology):
- Key: -> activation, -| inhibition, => induced expression, =| repressed expression, --- binding, -+- dissociation, ..> indirect effect, -/- lost interaction, ... state change.
- The complex of ATRIP + ATR phosphorylates FANCM, FANCG and FANCI
- FANCM --- CENPX
- WDR48 -| FANCL
- TELO2 -> ATR
- ATR phosphorylates BRCA1
- The complex of FANCM + FANCG + FANCL + CENPX + FANCC + HES1/HES4 + FANCE + FANCF ubiquitinates FANCI and FANCD2
- FANCD2 -> BRCA2; FAN1
- BRCA2 -> RAD51
- FAN1 -> the complex of MLH1 + PMS2
- the complex of BLM + RMI1 + RMI2 + TOP3A/TOP3B --- FANCM; RPA1/RPA3
- BRIP1 --- the complex of PALB2 + BRCA2
- BRIP1 -> the complex of MLH1 + PMS2
- the complex of PALB2 + BRCA2 -> RAD51C

Genes:
- REV3L (135987818): DNA polymerase zeta [K02350; EC 2.7.7.7]
- TOP3A (135994516): DNA topoisomerase III [K03165; EC 5.6.2.1]
- TOP3B (135995071): DNA topoisomerase III [K03165; EC 5.6.2.1]
- POLH (135987129): DNA polymerase eta [K03509; EC 2.7.7.7]
- POLI (136002035): DNA polymerase iota [K03510; EC 2.7.7.7]
- POLK (136002617): DNA polymerase kappa [K03511; EC 2.7.7.7]
- REV1 (135997981): DNA repair protein REV1 [K03515; EC 2.7.7.-]
- RAD51 (135989443): DNA repair protein RAD51 [K04482]
- HES1 (135991527): hairy and enhancer of split 1 [K06054]
- HES4 (135997438): hairy and enhancer of split 1 [K06054]
- ATR (135991531): serine/threonine-protein kinase ATR [K06640; EC 2.7.11.1]
- RPA1 (135995482): replication factor A1 [K07466]
- MLH1 (135984931): DNA mismatch repair protein MLH1 [K08734]
- BRCA2 (135995803): breast cancer 2 susceptibility protein [K08775]
- SLX4 (135994425): structure-specific endonuclease subunit SLX4 (BTB/POZ domain-containing protein 12) [K10484]
- BRCA1 (135998222): breast cancer type 1 susceptibility protein [K10605; EC 2.3.2.27]
- FANCL (135986999): E3 ubiquitin-protein ligase FANCL [K10606; EC 2.3.2.27]
- RPA3 (135985871): replication factor A3 [K10740]
- ERCC4 (135994245): DNA excision repair protein ERCC-4 [K10848; EC 3.1.-.-]
- PMS2 (135994173): DNA mismatch repair protein PMS2 [K10858]
- RAD51C (135995601): RAD51-like protein 2 [K10870]
- FANCC (136001346): fanconi anemia group C protein [K10890]
- FANCD2 (135992853): fanconi anemia group D2 protein [K10891]
- FANCE (135997051): fanconi anemia group E protein [K10892]
- FANCF (135989890): fanconi anemia group F protein [K10893]
- FANCG (136002485): fanconi anemia group G protein [K10894]
- FANCI (135992367): fanconi anemia group I protein [K10895]
- FANCM (135989601): fanconi anemia group M protein [K10896]
- PALB2 (135994229): partner and localizer of BRCA2 [K10897]
- BLM (135992700): bloom syndrome protein [K10901; EC 5.6.2.4]
- ATRIP (135993062): ATR interacting protein [K10905]
- RMI1 (136002269): RecQ-mediated genome instability protein 1 [K10990]
- TELO2 (135994149): telomere length regulation protein [K11137]
- SLX1B (136001221): structure-specific endonuclease subunit SLX1 [K15078; EC 3.6.1.-]
- CENPX (135996307): centromere protein X [K15360]
- WDR48 (135985086): WD repeat-containing protein 48 [K15361]
- BRIP1 (135995696): fanconi anemia group J protein [K15362; EC 5.6.2.3]
- FAN1 (135992334): fanconi-associated nuclease 1 [K15363; EC 3.1.21.-, 3.1.4.1]
- RMI2 (135994404): RecQ-mediated genome instability protein 2 [K15365]
- POLN (135988475): DNA polymerase nu [K16618; EC 2.7.7.7]
